Glutamate metabolism in Veillonella parvula ACS 068 V Sch12
Subsystem of AGORA2 Veillonella parvula ACS 068 V Sch12, a genome-scale metabolic model of Veillonella parvula ACS 068 V Sch12, version 2.01. It holds 11 reactions and 16 genes.

1. D-alanine transaminase, EC 2.6.1.21
   2-Oxoglutarate + D-alanine <=> D-Glutamate + Pyruvate  (cytosol)
   Genes: HMPREF9323_RS07860

2. D-Glutamate hydro-lyase (cyclizing)
   D-Glutamate <=> 5-Oxo-D-proline + H2O  (cytosol)
   Genes: HMPREF9323_RS07455

3. glutamate racemase, EC 5.1.1.3
   D-Glutamate <=> L-glutamate  (cytosol)
   Genes: 768727.3.1545.peg

4. L-Alanine Transaminase, EC 2.6.1.2
   2-Oxoglutarate + L-alanine <=> L-glutamate + Pyruvate  (cytosol)
   Genes: 768727.3.1048.peg

5. ATP:L-glutamate 1-phosphotransferase
   ATP + L-glutamate + H+ <=> ADP + L-Glutamyl 1-phosphate  (cytosol)
   Genes: WP_038150267.1 or HMPREF9323_RS02925

6. Glutamine Synthetase, EC 6.3.1.2
   ATP + L-glutamate + Ammonium => ADP + L-glutamine + H+ + phosphate  (cytosol)
   Genes: 768727.3.379_20.peg

7. L-Glutamate:NADP+ oxidoreductase (transaminating), EC 1.4.1.13
   2 L-glutamate + NADP+ <=> 2-Oxoglutarate + L-glutamine + H+ + NADPH  (cytosol)
   Genes: HMPREF9323_RS07355 and (HMPREF9323_RS09340 or HMPREF9323_RS06890)

8. glutamate dehydrogenase (NADP), EC 1.4.1.4
   L-glutamate + H2O + NADP+ <=> 2-Oxoglutarate + H+ + NADPH + Ammonium  (cytosol)
   Genes: 768727.3.708_2.peg

9. glutamate synthase (NADH2), EC 1.4.1.13
   2-Oxoglutarate + L-glutamine + H+ + NADH => 2 L-glutamate + NAD+  (cytosol)
   Genes: 768727.3.1343_2.peg or 768727.3.1432_1.peg or 768727.3.1827_2.peg

10. Glutamate Decarboxylase, EC 4.1.1.15
   L-glutamate + H+ => 4-Aminobutanoate + CO2  (cytosol)
   Genes: HMPREF9323_RS00585

11. glutamate dehydrogenase (NAD), EC 1.4.1.4
   L-glutamate + H2O + NAD+ => 2-Oxoglutarate + H+ + NADH + Ammonium  (cytosol)
   Genes: 768727.3.708_6.peg

Genes: HMPREF9323_RS07860, 768727.3.1048.peg, WP_038150267.1, HMPREF9323_RS02925, 768727.3.379_20.peg, HMPREF9323_RS00585, 768727.3.708_6.peg, 768727.3.708_2.peg, HMPREF9323_RS07455, HMPREF9323_RS07355, HMPREF9323_RS09340, HMPREF9323_RS06890, 768727.3.1545.peg, 768727.3.1343_2.peg, 768727.3.1432_1.peg, 768727.3.1827_2.peg